Organism: Miscanthus sinensis
Source: MapMan bin assignment (PLAZA 5.0)

Genes assigned to this bin (2):
- Misin11G203800
- Misin12G212000

MapMan bin: Carbohydrate metabolism > nucleotide sugar biosynthesis > UDP-D-galacturonic acid biosynthesis > salvage biosynthesis > galacturonokinase
Identifier: 3.13.4.2.1
Parent bin: Carbohydrate metabolism > nucleotide sugar biosynthesis > UDP-D-galacturonic acid biosynthesis > salvage biosynthesis
